# Fatty acid degradation - Notechis scutatus (mainland tiger snake)
KEGG pathway nss00071
Organism: Notechis scutatus (mainland tiger snake) (Eukaryotes > Animals > Reptiles > Squamata)
The steps and any description are KEGG's general ones. This genome's genes are matched to them by orthology.
Class: Metabolism > Lipid metabolism

## beta-Oxidation (module M00087, complete in this genome)
1. Palmitoyl-CoA => trans-Hexadec-2-enoyl-CoA. Palmitoyl-CoA + FAD <=> trans-Hexadec-2-enoyl-CoA + FADH2 (R01279, EC 1.3.3.6, 1.3.8.7, 1.3.8.8, 1.3.8.9). Catalysed by acyl-CoA oxidase: ACOX1 (113412086), ACOX3 (113427222); acyl-CoA dehydrogenase: ACADM (113419765); long-chain-acyl-CoA dehydrogenase: ACADL (113415665); very long chain acyl-CoA dehydrogenase: ACADVL (113425170).
2. trans-Hexadec-2-enoyl-CoA <=> (S)-3-Hydroxyhexadecanoyl-CoA. (S)-3-Hydroxyhexadecanoyl-CoA <=> trans-Hexadec-2-enoyl-CoA + H2O (R04738, EC 4.2.1.17). Catalysed by enoyl-CoA hydratase: ECHS1 (113426162); enoyl-CoA hydratase / 3-hydroxyacyl-CoA dehydrogenase / 3,2-trans-enoyl-CoA isomerase: EHHADH (113426038); enoyl-CoA hydratase / long-chain 3-hydroxyacyl-CoA dehydrogenase: HADHA (113414594).
3. (S)-3-Hydroxyhexadecanoyl-CoA <=> 3-Oxopalmitoyl-CoA. (S)-3-Hydroxyhexadecanoyl-CoA + NAD+ <=> 3-Oxopalmitoyl-CoA + NADH + H+ (R04737, EC 1.1.1.211, 1.1.1.35). Catalysed by 3-hydroxyacyl-CoA dehydrogenase: HADH (113412824); enoyl-CoA hydratase / 3-hydroxyacyl-CoA dehydrogenase / 3,2-trans-enoyl-CoA isomerase: EHHADH; enoyl-CoA hydratase / long-chain 3-hydroxyacyl-CoA dehydrogenase: HADHA.
4. 3-Oxopalmitoyl-CoA <=> Tetradecanoyl-CoA + Acetyl-CoA. Tetradecanoyl-CoA + Acetyl-CoA <=> CoA + 3-Oxopalmitoyl-CoA (R03991, EC 2.3.1.16). Catalysed by acetyl-CoA acyltransferase 2: ACAA2 (113411342); acetyl-CoA acyltransferase: HADHB (113414590); acetyl-CoA acyltransferase 1: ACAA1 (113419505).
5. Tetradecanoyl-CoA => trans-Tetradec-2-enoyl-CoA. Tetradecanoyl-CoA + FAD <=> trans-Tetradec-2-enoyl-CoA + FADH2 (R03990, EC 1.3.3.6, 1.3.8.7, 1.3.8.8, 1.3.8.9). Catalysed by acyl-CoA oxidase: ACOX1, ACOX3; acyl-CoA dehydrogenase: ACADM; long-chain-acyl-CoA dehydrogenase: ACADL; very long chain acyl-CoA dehydrogenase: ACADVL.
6. trans-Tetradec-2-enoyl-CoA <=> (S)-3-Hydroxytetradecanoyl-CoA. (S)-3-Hydroxytetradecanoyl-CoA <=> trans-Tetradec-2-enoyl-CoA + H2O (R04740, EC 4.2.1.17). Catalysed by enoyl-CoA hydratase: ECHS1; enoyl-CoA hydratase / 3-hydroxyacyl-CoA dehydrogenase / 3,2-trans-enoyl-CoA isomerase: EHHADH; enoyl-CoA hydratase / long-chain 3-hydroxyacyl-CoA dehydrogenase: HADHA.
7. (S)-3-Hydroxytetradecanoyl-CoA <=> 3-Oxotetradecanoyl-CoA. (S)-3-Hydroxytetradecanoyl-CoA + NAD+ <=> 3-Oxotetradecanoyl-CoA + NADH (R04739, EC 1.1.1.211, 1.1.1.35). Catalysed by 3-hydroxyacyl-CoA dehydrogenase: HADH; enoyl-CoA hydratase / 3-hydroxyacyl-CoA dehydrogenase / 3,2-trans-enoyl-CoA isomerase: EHHADH; enoyl-CoA hydratase / long-chain 3-hydroxyacyl-CoA dehydrogenase: HADHA.
8. 3-Oxotetradecanoyl-CoA <=> Lauroyl-CoA + Acetyl-CoA. Lauroyl-CoA + Acetyl-CoA <=> CoA + 3-Oxotetradecanoyl-CoA (R03858, EC 2.3.1.16). Catalysed by acetyl-CoA acyltransferase 2: ACAA2; acetyl-CoA acyltransferase: HADHB; acetyl-CoA acyltransferase 1: ACAA1.
9. Lauroyl-CoA => 2-trans-Dodecenoyl-CoA. Lauroyl-CoA + FAD <=> 2-trans-Dodecenoyl-CoA + FADH2 (R03857, EC 1.3.3.6, 1.3.8.7, 1.3.8.8). Catalysed by acyl-CoA oxidase: ACOX1, ACOX3; acyl-CoA dehydrogenase: ACADM; long-chain-acyl-CoA dehydrogenase: ACADL.
10. 2-trans-Dodecenoyl-CoA <=> (S)-3-Hydroxydodecanoyl-CoA. (S)-3-Hydroxydodecanoyl-CoA <=> 2-trans-Dodecenoyl-CoA + H2O (R04170, EC 4.2.1.17). Catalysed by enoyl-CoA hydratase: ECHS1; enoyl-CoA hydratase / 3-hydroxyacyl-CoA dehydrogenase / 3,2-trans-enoyl-CoA isomerase: EHHADH; enoyl-CoA hydratase / long-chain 3-hydroxyacyl-CoA dehydrogenase: HADHA.
11. (S)-3-Hydroxydodecanoyl-CoA <=> 3-Oxododecanoyl-CoA. (S)-3-Hydroxydodecanoyl-CoA + NAD+ <=> 3-Oxododecanoyl-CoA + NADH + H+ (R04741, EC 1.1.1.211, 1.1.1.35). Catalysed by 3-hydroxyacyl-CoA dehydrogenase: HADH; enoyl-CoA hydratase / 3-hydroxyacyl-CoA dehydrogenase / 3,2-trans-enoyl-CoA isomerase: EHHADH; enoyl-CoA hydratase / long-chain 3-hydroxyacyl-CoA dehydrogenase: HADHA.
12. 3-Oxododecanoyl-CoA <=> Decanoyl-CoA + Acetyl-CoA. Decanoyl-CoA + Acetyl-CoA <=> CoA + 3-Oxododecanoyl-CoA (R04742, EC 2.3.1.16). Catalysed by acetyl-CoA acyltransferase 2: ACAA2; acetyl-CoA acyltransferase: HADHB; acetyl-CoA acyltransferase 1: ACAA1.
13. Decanoyl-CoA => trans-Dec-2-enoyl-CoA. Decanoyl-CoA + FAD <=> trans-Dec-2-enoyl-CoA + FADH2 (R04754, EC 1.3.3.6, 1.3.8.7, 1.3.8.8). Catalysed by acyl-CoA oxidase: ACOX1, ACOX3; acyl-CoA dehydrogenase: ACADM; long-chain-acyl-CoA dehydrogenase: ACADL.
14. trans-Dec-2-enoyl-CoA <=> (S)-Hydroxydecanoyl-CoA. (S)-Hydroxydecanoyl-CoA <=> trans-Dec-2-enoyl-CoA + H2O (R04744, EC 4.2.1.17). Catalysed by enoyl-CoA hydratase: ECHS1; enoyl-CoA hydratase / 3-hydroxyacyl-CoA dehydrogenase / 3,2-trans-enoyl-CoA isomerase: EHHADH; enoyl-CoA hydratase / long-chain 3-hydroxyacyl-CoA dehydrogenase: HADHA.
15. (S)-Hydroxydecanoyl-CoA <=> 3-Oxodecanoyl-CoA. (S)-Hydroxydecanoyl-CoA + NAD+ <=> 3-Oxodecanoyl-CoA + NADH + H+ (R04743, EC 1.1.1.211, 1.1.1.35). Catalysed by 3-hydroxyacyl-CoA dehydrogenase: HADH; enoyl-CoA hydratase / 3-hydroxyacyl-CoA dehydrogenase / 3,2-trans-enoyl-CoA isomerase: EHHADH; enoyl-CoA hydratase / long-chain 3-hydroxyacyl-CoA dehydrogenase: HADHA.
16. 3-Oxodecanoyl-CoA <=> Octanoyl-CoA + Acetyl-CoA. Octanoyl-CoA + Acetyl-CoA <=> CoA + 3-Oxodecanoyl-CoA (R03778, EC 2.3.1.16). Catalysed by acetyl-CoA acyltransferase 2: ACAA2; acetyl-CoA acyltransferase: HADHB; acetyl-CoA acyltransferase 1: ACAA1.
17. Octanoyl-CoA => trans-Oct-2-enoyl-CoA. Octanoyl-CoA + FAD <=> trans-Oct-2-enoyl-CoA + FADH2 (R03777, EC 1.3.3.6, 1.3.8.7, 1.3.8.8). Catalysed by acyl-CoA oxidase: ACOX1, ACOX3; acyl-CoA dehydrogenase: ACADM; long-chain-acyl-CoA dehydrogenase: ACADL.
18. trans-Oct-2-enoyl-CoA <=> (S)-3-Hydroxyoctanoyl-CoA. (S)-3-Hydroxyoctanoyl-CoA <=> trans-Oct-2-enoyl-CoA + H2O (R04746, EC 4.2.1.17). Catalysed by enoyl-CoA hydratase: ECHS1; enoyl-CoA hydratase / 3-hydroxyacyl-CoA dehydrogenase / 3,2-trans-enoyl-CoA isomerase: EHHADH; enoyl-CoA hydratase / long-chain 3-hydroxyacyl-CoA dehydrogenase: HADHA.
19. (S)-3-Hydroxyoctanoyl-CoA <=> 3-Oxooctanoyl-CoA. (S)-3-Hydroxyoctanoyl-CoA + NAD+ <=> 3-Oxooctanoyl-CoA + NADH + H+ (R04745, EC 1.1.1.211, 1.1.1.35). Catalysed by 3-hydroxyacyl-CoA dehydrogenase: HADH; enoyl-CoA hydratase / 3-hydroxyacyl-CoA dehydrogenase / 3,2-trans-enoyl-CoA isomerase: EHHADH; enoyl-CoA hydratase / long-chain 3-hydroxyacyl-CoA dehydrogenase: HADHA.
20. 3-Oxooctanoyl-CoA <=> Hexanoyl-CoA + Acetyl-CoA. Hexanoyl-CoA + Acetyl-CoA <=> CoA + 3-Oxooctanoyl-CoA (R04747, EC 2.3.1.16). Catalysed by acetyl-CoA acyltransferase 2: ACAA2; acetyl-CoA acyltransferase: HADHB; acetyl-CoA acyltransferase 1: ACAA1.
21. Hexanoyl-CoA => trans-Hex-2-enoyl-CoA. Hexanoyl-CoA + FAD <=> trans-Hex-2-enoyl-CoA + FADH2 (R04751, EC 1.3.3.6, 1.3.8.1, 1.3.8.5, 1.3.8.7, 1.3.8.8). Catalysed by acyl-CoA oxidase: ACOX1, ACOX3; butyryl-CoA dehydrogenase: ACADS (113425858); acyl-CoA dehydrogenase: ACADM; long-chain-acyl-CoA dehydrogenase: ACADL; short-chain 2-methylacyl-CoA dehydrogenase: ACADSB (113413120).
22. trans-Hex-2-enoyl-CoA <=> (S)-Hydroxyhexanoyl-CoA. (S)-Hydroxyhexanoyl-CoA <=> trans-Hex-2-enoyl-CoA + H2O (R04749, EC 4.2.1.17). Catalysed by enoyl-CoA hydratase: ECHS1; enoyl-CoA hydratase / 3-hydroxyacyl-CoA dehydrogenase / 3,2-trans-enoyl-CoA isomerase: EHHADH; enoyl-CoA hydratase / long-chain 3-hydroxyacyl-CoA dehydrogenase: HADHA.
23. (S)-Hydroxyhexanoyl-CoA <=> 3-Oxohexanoyl-CoA. (S)-Hydroxyhexanoyl-CoA + NAD+ <=> 3-Oxohexanoyl-CoA + NADH + H+ (R04748, EC 1.1.1.211, 1.1.1.35). Catalysed by 3-hydroxyacyl-CoA dehydrogenase: HADH; enoyl-CoA hydratase / 3-hydroxyacyl-CoA dehydrogenase / 3,2-trans-enoyl-CoA isomerase: EHHADH; enoyl-CoA hydratase / long-chain 3-hydroxyacyl-CoA dehydrogenase: HADHA.
24. 3-Oxohexanoyl-CoA <=> Butanoyl-CoA + Acetyl-CoA. Acetyl-CoA + Butanoyl-CoA <=> CoA + 3-Oxohexanoyl-CoA (R01177, EC 2.3.1.16, 2.3.1.9). Catalysed by acetyl-CoA C-acetyltransferase: ACAT2 (113417058), ACAT1 (113423790); acetyl-CoA acyltransferase 2: ACAA2; acetyl-CoA acyltransferase: HADHB; acetyl-CoA acyltransferase 1: ACAA1.
25. Butanoyl-CoA => Crotonoyl-CoA. Butanoyl-CoA + FAD <=> FADH2 + Crotonoyl-CoA (R01175, EC 1.3.3.6, 1.3.8.1, 1.3.8.7). Catalysed by acyl-CoA oxidase: ACOX1, ACOX3; butyryl-CoA dehydrogenase: ACADS; acyl-CoA dehydrogenase: ACADM; short-chain 2-methylacyl-CoA dehydrogenase: ACADSB.
26. Crotonoyl-CoA <=> (S)-3-Hydroxybutanoyl-CoA. (S)-3-Hydroxybutanoyl-CoA <=> Crotonoyl-CoA + H2O (R03026, EC 4.2.1.17). Catalysed by enoyl-CoA hydratase: ECHS1; enoyl-CoA hydratase / 3-hydroxyacyl-CoA dehydrogenase / 3,2-trans-enoyl-CoA isomerase: EHHADH; enoyl-CoA hydratase / long-chain 3-hydroxyacyl-CoA dehydrogenase: HADHA.
27. (S)-3-Hydroxybutanoyl-CoA <=> Acetoacetyl-CoA. (S)-3-Hydroxybutanoyl-CoA + NAD+ <=> Acetoacetyl-CoA + NADH + H+ (R01975, EC 1.1.1.35). Catalysed by 3-hydroxyacyl-CoA dehydrogenase: HADH; enoyl-CoA hydratase / 3-hydroxyacyl-CoA dehydrogenase / 3,2-trans-enoyl-CoA isomerase: EHHADH.
28. Acetoacetyl-CoA <=> Acetyl-CoA. 2 Acetyl-CoA <=> CoA + Acetoacetyl-CoA (R00238, EC 2.3.1.16, 2.3.1.9). Catalysed by acetyl-CoA C-acetyltransferase: ACAT2, ACAT1; acetyl-CoA acyltransferase 2: ACAA2; acetyl-CoA acyltransferase: HADHB; acetyl-CoA acyltransferase 1: ACAA1.

## Further reactions
  Hexadecanoic acid <=> Palmitoyl-CoA. ATP + Hexadecanoic acid + CoA <=> AMP + Palmitoyl-CoA + Diphosphate (R01280, EC 6.2.1.3). Catalysed by long-chain-fatty-acid---CoA ligase: ACSL3 (113409876), ACSL1 (113411856), ACSL5 (113414049), ACSL4 (113416613), ACSL6 (113425330); long-chain-fatty-acid---CoA ligase: ACSBG1 (113423646).
  L-Palmitoylcarnitine => Palmitoyl-CoA. Palmitoyl-CoA + L-Carnitine <=> CoA + L-Palmitoylcarnitine (R01923, EC 2.3.1.21). Catalysed by carnitine O-palmitoyltransferase 1, liver isoform: CPT1A (113412497), CPT1C (113413355); carnitine O-palmitoyltransferase 2: CPT2 (113411030), 113415267; carnitine O-palmitoyltransferase 1, muscle isoform: CPT1B (113430758).
  Glutaryl-CoA => Crotonoyl-CoA. Glutaryl-CoA + FAD <=> FADH2 + Crotonoyl-CoA + CO2 (R02487, EC 1.3.8.6). Catalysed by glutaryl-CoA dehydrogenase: GCDH (113419934).
  cis,cis-3,6-Dodecadienoyl-CoA <=> trans,cis-Lauro-2,6-dienoyl-CoA (R04756, EC 5.3.3.8). Catalysed by enoyl-CoA hydratase / 3-hydroxyacyl-CoA dehydrogenase / 3,2-trans-enoyl-CoA isomerase: EHHADH; Delta3-Delta2-enoyl-CoA isomerase: ECI1 (113422367); Delta3-Delta2-enoyl-CoA isomerase: ECI2 (113418003).
  Primary alcohol <=> Aldehyde. Primary alcohol + NAD+ <=> Aldehyde + NADH + H+ (R00623, EC 1.1.1.1). Catalysed by S-(hydroxymethyl)glutathione dehydrogenase / alcohol dehydrogenase: 113415325; alcohol dehydrogenase 1/7: 113415326, ADH1C (113415327), 113415328, 113415330.
  Aldehyde <=> Fatty acid. Aldehyde + NAD+ + H2O <=> Fatty acid + NADH + H+ (R00631, EC 1.2.1.3). Catalysed by aldehyde dehydrogenase (NAD+): ALDH16A1 (113418544), ALDH2 (113426800); aldehyde dehydrogenase family 9 member A1: 113425065, ALDH9A1 (113425084); aldehyde dehydrogenase family 7 member A1: ALDH7A1 (113416103).
  Fatty acid => omega-Hydroxy fatty acid. Fatty acid + Oxygen + [Reduced NADPH---hemoprotein reductase] <=> omega-Hydroxy fatty acid + [Oxidized NADPH---hemoprotein reductase] + H2O (R01348, EC 1.14.14.80). Catalysed by long-chain fatty acid omega-monooxygenase: CYP2U1 (113412821).

## Modules complete in this genome
  beta-Oxidation, acyl-CoA synthesis (M00086)
  beta-Oxidation (M00087)
